N-glycan degradation in Alternaria alternata

Class: Glycan metabolism. Proteins placed by automatic annotation (unreviewed entries).

Other members. Genes: CC77DRAFT_976735 (A0A177D213)
